AGORA2 Sphingosinicella microcystinivorans B9: CoA synthesis
Organism: Sphingosinicella microcystinivorans B9
10 reactions and 10 genes.

1. acyl-carrier protein synthase (ACPS1), EC 2.7.8.7
   apoprotein + CoA => acyl carrier protein + H+ + adenosine 3,5-bismonophosphate(4-)  (cytosol)
   Genes: Sphingosinicella_microcystinivorans_B9__.RAST.CDS.3485

2. 3-methyl-2-oxobutanoate hydroxymethyltransferase (MOHMT), EC 2.1.2.11
   3-methyl-2-oxobutanoate + H2O + 5,10-Methylenetetrahydrofolate => 2-Dehydropantoate + 5,6,7,8-Tetrahydrofolate  (cytosol)
   Genes: Sphingosinicella_microcystinivorans_B9__.RAST.CDS.1363

3. 2 dehydropantoate 2 reductase (DPRr), EC 1.1.1.169
   2-Dehydropantoate + H+ + NADPH <=> NADP+ + (R)-Pantoate  (cytosol)
   Genes: Sphingosinicella_microcystinivorans_B9__.RAST.CDS.2299 or (Sphingosinicella_microcystinivorans_B9__.RAST.CDS.969 or Sphingosinicella_microcystinivorans_B9__.RAST.CDS.3447)

4. pantothenate synthase (PANTS), EC 6.3.2.1
   beta-alanine + ATP + (R)-Pantoate => AMP + H+ + (R)-Pantothenate + Diphosphate  (cytosol)
   Genes: Sphingosinicella_microcystinivorans_B9__.RAST.CDS.1936

5. Pantothenate Kinase (PNTK), EC 2.7.1.33
   ATP + (R)-Pantothenate => D-4-Phosphopantothenate + ADP + H+  (cytosol)
   Genes: Sphingosinicella_microcystinivorans_B9__.RAST.CDS.2571

6. Phosphopantothenate-Cysteine Ligase (PPNCL3), EC 6.3.2.-, 6.3.2.5
   D-4-Phosphopantothenate + ATP + L-cysteine => N-((R)-4-Phosphopantothenoyl)-L-cysteine + AMP + H+ + Diphosphate  (cytosol)
   Genes: Sphingosinicella_microcystinivorans_B9__.RAST.CDS.1448

7. Phosphopantothenoylcysteine Decarboxylase (PPCDC), EC 4.1.1.36
   N-((R)-4-Phosphopantothenoyl)-L-cysteine + H+ => CO2 + Pantetheine 4-phosphate  (cytosol)
   Genes: Sphingosinicella_microcystinivorans_B9__.RAST.CDS.1448 and Sphingosinicella_microcystinivorans_B9__.RAST.CDS.1448

8. Phosphopantetheine Adenylyltransferase (Ec 2.7.7.3) (PTPAT)
   ATP + H+ + Pantetheine 4-phosphate => Dephospho-CoA + Diphosphate  (cytosol)
   Genes: Sphingosinicella_microcystinivorans_B9__.RAST.CDS.424

9. Dephospho Coenzyme A Kinase (DPCOAK), EC 2.7.1.24
   ATP + Dephospho-CoA => ADP + CoA + H+  (cytosol)
   Genes: Sphingosinicella_microcystinivorans_B9__.RAST.CDS.806

10. (R)-4-Phosphopantothenate:L-Cysteine Ligase Ec:6.3.2.5 (r0671)
   D-4-Phosphopantothenate + CTP + L-cysteine => N-((R)-4-Phosphopantothenoyl)-L-cysteine + CMP + H+ + Diphosphate  (cytosol)
   Genes: Sphingosinicella_microcystinivorans_B9__.RAST.CDS.1448

Genes: Sphingosinicella_microcystinivorans_B9__.RAST.CDS.3485, Sphingosinicella_microcystinivorans_B9__.RAST.CDS.806, Sphingosinicella_microcystinivorans_B9__.RAST.CDS.2299, Sphingosinicella_microcystinivorans_B9__.RAST.CDS.969, Sphingosinicella_microcystinivorans_B9__.RAST.CDS.3447, Sphingosinicella_microcystinivorans_B9__.RAST.CDS.1363, Sphingosinicella_microcystinivorans_B9__.RAST.CDS.1936, Sphingosinicella_microcystinivorans_B9__.RAST.CDS.2571, Sphingosinicella_microcystinivorans_B9__.RAST.CDS.1448, Sphingosinicella_microcystinivorans_B9__.RAST.CDS.424